Isopentenyl diphosphate biosynthesis via DXP pathway in Vibrio furnissii

Class: Isoprenoid biosynthesis. Proteins placed by automatic annotation (unreviewed entries).

Sub-pathway: isopentenyl diphosphate from 1-deoxy-D-xylulose 5-phosphate
Step 1 of 6: 1-deoxy-D-xylulose-5-phosphate reductoisomerase (EC 1.1.1.267). Genes: dxr (AMR76_14735, A0A0Q2MBM2)
  2-C-methyl-D-erythritol 4-phosphate + NADP(+) = 1-deoxy-D-xylulose 5-phosphate + NADPH + H(+) [RHEA:13717]
Step 2 of 6: 2-C-methyl-D-erythritol 4-phosphate cytidylyltransferase (EC 2.7.7.60). Genes: ispD (AMR76_08880, A0A0Q2MEI1)
  2-C-methyl-D-erythritol 4-phosphate + CTP + H(+) = 4-CDP-2-C-methyl-D-erythritol + diphosphate [RHEA:13429]
Step 3 of 6: 4-(cytidine 5'-diphospho)-2-C-methyl-D-erythritol kinase (EC 2.7.1.148). Genes: ispE (AMR76_04420, A0A0Q2MID7)
  4-CDP-2-C-methyl-D-erythritol + ATP = 4-CDP-2-C-methyl-D-erythritol 2-phosphate + ADP + H(+) [RHEA:18437]
Step 4 of 6: 2-C-methyl-D-erythritol 2,4-cyclodiphosphate synthase (EC 4.6.1.12). Genes: ispF (AMR76_08885, A0A0Q2SF45)
  4-CDP-2-C-methyl-D-erythritol 2-phosphate = 2-C-methyl-D-erythritol 2,4-cyclic diphosphate + CMP [RHEA:23864]
Step 5 of 6: (E)-4-hydroxy-3-methylbut-2-enyl-diphosphate synthase (flavodoxin) (EC 1.17.7.3). Genes: ispG (AMR76_09940, A0A0Q2V0Q8)
  (2E)-4-hydroxy-3-methylbut-2-enyl diphosphate + oxidized [flavodoxin] + H2O + 2 H(+) = 2-C-methyl-D-erythritol 2,4-cyclic diphosphate + reduced [flavodoxin] [RHEA:43604]
Step 6 of 6: 4-hydroxy-3-methylbut-2-enyl diphosphate reductase (EC 1.17.7.4). Genes: ispH (AMR76_15895, A0A0Q2QYJ7)
  dimethylallyl diphosphate + 2 oxidized [2Fe-2S]-[ferredoxin] + H2O = (2E)-4-hydroxy-3-methylbut-2-enyl diphosphate + 2 reduced [2Fe-2S]-[ferredoxin] + 2 H(+) [RHEA:24825]
  isopentenyl diphosphate + 2 oxidized [2Fe-2S]-[ferredoxin] + H2O = (2E)-4-hydroxy-3-methylbut-2-enyl diphosphate + 2 reduced [2Fe-2S]-[ferredoxin] + 2 H(+) [RHEA:24488]
